Polypeptide chain elongation in Ureibacillus massiliensis 4400831 = CIP 108448 = CCUG 49529

Class: Protein biosynthesis. Proteins placed by automatic annotation (unreviewed entries).

Other members. Genes: efp (CD30_05380, A0A0A3J8H7)
